Organism: Heliomicrobium modesticaldum Ice1 ATCC 51547, genome GCF_000019165.1 (Clostridia); 13 of 15 orthologous groups of one pathway present.

- AccA, Acetyl-CoA carboxylase alpha subunit (COG0825; EC 6.4.1.2): HM1_RS00350 (WP_012281254.1, 335 aa)
- AccB, Biotin carboxyl carrier protein (COG0511): HM1_RS01855 (WP_012281554.1, 143 aa), HM1_RS02305 (WP_012281651.1, 643 aa)
- AccD, Acetyl-CoA carboxylase beta subunit (COG0777; EC 6.4.1.2): HM1_RS00355 (WP_012281255.1, 264 aa)
- FabD, Malonyl CoA-acyl carrier protein transacylase (COG0331; EC 2.3.1.39): HM1_RS09785 (WP_012283220.1, 303 aa)
- FabH, 3-oxoacyl-[acyl-carrier-protein] synthase III (COG0332; EC 2.3.1.41;EC 2.3.1.180): HM1_RS09775 (WP_269464923.1, 330 aa)
- FabG, 3-oxoacyl-[acyl-carrier-protein] reductase (COG1028; EC 1.1.1.100): HM1_RS03300 (WP_148207070.1, 251 aa), HM1_RS09790 (WP_041313699.1, 248 aa)
- FabA, 3-hydroxymyristoyl/3-hydroxydecanoyl-[acyl carrier protein] dehydratase (COG0764; EC 4.2.1.59): HM1_RS03585 (WP_041313251.1, 146 aa)
- FabB, 3-oxoacyl-[acyl-carrier-protein] synthase (COG0304; EC 2.3.1.41): HM1_RS09805 (WP_012283224.1, 415 aa)
- PaaJ, Acetyl-CoA acetyltransferase (COG0183; EC 2.3.1.9): HM1_RS00320 (WP_012281246.1, 392 aa), HM1_RS04890 (WP_041314714.1, 392 aa)
- FadB, 3-hydroxyacyl-CoA dehydrogenase (COG1250; EC 1.1.1.35): HM1_RS00325 (WP_012281247.1, 799 aa), HM1_RS04895 (WP_202943757.1, 281 aa)
- CaiD, Enoyl-CoA hydratase/carnithine racemase (COG1024; EC 4.2.1.17;EC 4.2.1.149): HM1_RS00325 (WP_012281247.1, 799 aa), HM1_RS04905 (WP_012282195.1, 260 aa)
- CaiA, Acyl-CoA dehydrogenase (COG1960; EC 1.3.99.-): HM1_RS00315 (WP_012281245.1, 581 aa), HM1_RS04875 (WP_012282188.1, 379 aa), HM1_RS04900 (WP_012282194.1, 380 aa)
- AcpP, Acyl carrier protein (COG0236): HM1_RS09795 (WP_012283222.1, 76 aa)
Not found in this genome: AccC (COG0439), FabI (COG0623)

Pathway or system: Fatty acids biosynthesis.
